MapMan bin: Protein homeostasis > ubiquitin-proteasome system > membrane-associated protein degradation > ER-associated protein degradation (ERAD) > substrate extraction > substrate-to-CDC48 bridging factor (PUX1)
Species: Brassica napus
Database: MapMan bin assignment (PLAZA 5.0)
Identifier: 19.2.4.2.2.1
Parent bin: Protein homeostasis > ubiquitin-proteasome system > membrane-associated protein degradation > ER-associated protein degradation (ERAD) > substrate extraction

Genes assigned to this bin (2):
- A06p41300
- C07p36360
